2-oxoglutarate decarboxylation to succinyl-CoA

Organism: Ricinus communis
Source: CastorbeanCyc enzyme list, placed on PMN pathways by enzyme name (computationally predicted pathway/genome database)

Identifier: PWY-5084
Synonyms: 2-oxoglutarate dehydrogenase complex; 2-ketoglutarate dehydrogenase complex; 2-oxoglutarate dehydrogenase system; 2-ketoglutarate dehydrogenase system; α-ketoglutarate dehydrogenase system
Pathway class: Respiration
Evidence in the reference record: experimental

Summary (from the reference record of this pathway):
General Information: 2-oxo acid dehydrogenase complexes convert 2-oxo acids to the corresponding acyl-CoA derivatives and produce NADH and CO2 in an irreversible reaction. Five members of this family are known at present, including the pyruvate decarboxylase complex (PDHC, see pyruvate decarboxylation to acetyl CoA), the α-ketoglutarate dehydrogenase complex (OGDHC; this pathway) and the glycine decarboxylase complex (GDHC; see photorespiration). They all function at strategic points in (usually aerobic) catabolic pathways and are subject to stringent control [PMID 9655933]. With the exception of GDHC, the 2-oxo acid dehydrogenase complexes share a common structure. They consist of three main components, namely a 2-oxo acid dehydrogenase (E1), a dihydrolipoamide acyltransferase (E2), and dihydrolipoamide dehydrogenase (E3). In mitochondria, the E1 component is a heterodimer composed of two subunits. E1, which contains a thiamin diphosphate cofactor, catalyzes the binding of the 2-oxo acid to the lipoyl group of E2, which then transfers an acyl group (the nature of the acyl group depends on the particular enzyme) to coenzyme A, forming an acyl-CoA, while reducing the lipoyl group to dihydrolipoyl. E3 then transfers the protons to NAD+, forming NADH and restoring the dihydrolipoyllysine group back to lipoyllysine. The pathway illustrated here presents the reactions catalyzed by the α-ketoglutarate dehydrogenase complex, a key enzyme of the TCA cycle II (plants and fungi). These reactions are summarized by the general reaction 2-oxoglutarate + coenzyme A + NAD+ → succinyl-CoA + CO2 + NADH.

Reactions in order:
1. 2-oxoglutarate + a [2-oxoglutarate dehydrogenase E2 protein] N6-lipoyl-L-lysine + H+ => a [2-oxoglutarate dehydrogenase E2 protein] N6-S-succinyldihydrolipoyl-L-lysine + CO2 (EC 1.2.4.2; 2OXOGLUTDECARB-RXN)
   enzyme: 2-oxoglutarate decarboxylase, encoded by 29585.T000032, 29585.T000033, 29585.T000034, 29585.T000035, 36292.T000001
   follows step 3
2. coenzyme A + a [2-oxoglutarate dehydrogenase E2 protein] N6-S-succinyldihydrolipoyl-L-lysine => succinyl-CoA + a [2-oxoglutarate dehydrogenase E2 protein] N6-dihydrolipoyl-L-lysine (EC 2.3.1.61; RXN0-1147)
   enzyme: dihydrolipoyltranssuccinylase, encoded by 30064.T000020, 37595.T000001
3. a [2-oxoglutarate dehydrogenase E2 protein] N6-dihydrolipoyl-L-lysine + NAD+ => a [2-oxoglutarate dehydrogenase E2 protein] N6-lipoyl-L-lysine + NADH + H+ (EC 1.8.1.4; RXN-7716)
   no enzyme is linked to this step in the database

Genes (7): 29585.T000032, 29585.T000033, 29585.T000034, 29585.T000035, 36292.T000001, 30064.T000020, 37595.T000001
